Pathway: Ribosome - Haemophilus ducreyi
KEGG pathway hdu03010
Organism: Haemophilus ducreyi (Prokaryotes > Bacteria > other Gammaproteobacteria > Haemophilus)
The steps and any description are KEGG's general ones. This genome's genes are matched to them by orthology.
Class: Genetic Information Processing > Translation

Genes
HD_16SrRNA1: 16S ribosomal RNA [K01977]
HD_16SrRNA2: 16S ribosomal RNA [K01977]
HD_16SrRNA3: 16S ribosomal RNA [K01977]
HD_16SrRNA4: 16S ribosomal RNA [K01977]
HD_16SrRNA5: 16S ribosomal RNA [K01977]
HD_16SrRNA6: 16S ribosomal RNA [K01977]
HD_23SrRNA1: 23S ribosomal RNA [K01980]
HD_23SrRNA2: 23S ribosomal RNA [K01980]
HD_23SrRNA3: 23S ribosomal RNA [K01980]
HD_23SrRNA4: 23S ribosomal RNA [K01980]
HD_23SrRNA5: 23S ribosomal RNA [K01980]
HD_23SrRNA6: 23S ribosomal RNA [K01980]
HD_5SrRNA1: 5S ribosomal RNA [K01985]
HD_5SrRNA2: 5S ribosomal RNA [K01985]
HD_5SrRNA3: 5S ribosomal RNA [K01985]
HD_5SrRNA4: 5S ribosomal RNA [K01985]
HD_5SrRNA5: 5S ribosomal RNA [K01985]
HD_5SrRNA6: 5S ribosomal RNA [K01985]
HD_5SrRNA7: 5S ribosomal RNA [K01985]
rpsA (HD_1352): 30S ribosomal protein S1 [K02945]
rpsB (HD_1600): 30S ribosomal protein S2 [K02967]
rpsC (HD_1977): 30S ribosomal protein S3 [K02982]
rpsD (HD_1952): 30S ribosomal protein S4 [K02986]
rpsE (HD_1961): 30S ribosomal protein S5 [K02988]
rpsF (HD_1045): 30S ribosomal protein S6 [K02990]
rpsG (HD_0656): 30S ribosomal protein S7 [K02992]
rpsH (HD_1964): 30S ribosomal protein S8 [K02994]
rpsI (HD_1493): 30S ribosomal protein S9 [K02996]
rpsJ (HD_1984): 30S ribosomal protein S10 [K02946]
rpsK (HD_1953): 30S ribosomal protein S11 [K02948]
rpsL (HD_0655): 30S ribosomal protein S12 [K02950]
rpsM (HD_1954): 30S ribosomal protein S13 [K02952]
rpsN (HD_1965): 30S ribosomal protein S14 [K02954]
rpsO (HD_1738): 30S ribosomal protein S15 [K02956]
rpsP (HD_1949): 30S ribosomal protein S16 [K02959]
rpsQ (HD_1974): 30S ribosomal protein S17 [K02961]
rpsR (HD_1047): 30S ribosomal protein S18 [K02963]
rpsS (HD_1979): 30S ribosomal protein S19 [K02965]
rpsT (HD_1990): 30S ribosomal protein S20 [K02968]
rpsU (HD_0689): 30S ribosomal protein s21 [K02970]
rplA (HD_1882): 50S ribosomal protein L1 [K02863]
rplB (HD_1980): 50S ribosomal protein L2 [K02886]
rplC (HD_1983): 50S ribosomal protein L3 [K02906]
rplD (HD_1982): 50S ribosomal protein L4 [K02926]
rplE (HD_1966): 50S ribosomal protein L5 [K02931]
rplF (HD_1963): 50S ribosomal protein L6 [K02933]
rplI (HD_1048): 50S ribosomal protein L9 [K02939]
rplJ (HD_1881): 50S ribosomal protein L10 [K02864]
rplK (HD_1884): 50S ribosomal protein L11 [K02867]
rplL (HD_1879): 50S ribosomal protein L7/L12 [K02935]
rplM (HD_1494): 50S ribosomal protein L13 [K02871]
rplN (HD_1968): 50S ribosomal protein L14 [K02874]
rplO (HD_1959): 50S ribosomal protein L15 [K02876]
rplP (HD_1976): 50S ribosomal protein L16 [K02878]
rplQ (HD_1950): 50S ribosomal protein L17 [K02879]
rplR (HD_1962): 50S ribosomal protein L18 [K02881]
rplS (HD_1946): 50S ribosomal protein L19 [K02884]
rplT (HD_1799): 50S ribosomal protein L20 [K02887]
rplU (HD_0203): 50S ribosomal protein L21 [K02888]
rplV (HD_1978): 50S ribosomal protein L22 [K02890]
rplW (HD_1981): 50S ribosomal protein L23 [K02892]
rplX (HD_1967): 50S ribosomal protein L24 [K02895]
rplY (HD_1249): 50S ribosomal protein L25 [K02897]
rpmA (HD_0205): 50S ribosomal protein L27 [K02899]
rpmB (HD_0731): 50S ribosomal protein L28 [K02902]
rpmC (HD_1975): 50S ribosomal protein L29 [K02904]
rpmD (HD_1960): 50S ribosomal protein L30 [K02907]
rpmE1 (HD_1722): 50S ribosomal protein L31 [K02909]
rpmE2 (HD_1927): 50S ribosomal protein L31 type B [K02909]
rpmF (HD_0772): 50S ribosomal protein L32 [K02911]
rpmG (HD_0730): 50S ribosomal protein L33 [K02913]
rpmH (HD_0753): 50S ribosomal protein L34 [K02914]
rpmI (HD_1800): 50S ribosomal protein L35 [K02916]
rpmJ1 (HD_1926): 50S ribosomal protein L36 [K02919]
rpmJ2 (HD_1955): 50S ribosomal protein L36 [K02919]
